Organism: Physcomitrium patens
Source: MapMan bin assignment (PLAZA 5.0)

Genes assigned to this bin (1):
- LOC112285437 (uncharacterized LOC112285437)

MapMan bin: RNA processing > RNA modification > tRNA methylation > TRM9-TRM112 tRNA uridine-methyltransferase complex > component TRM9
Identifier: 16.5.7.4.1
Parent bin: RNA processing > RNA modification > tRNA methylation > TRM9-TRM112 tRNA uridine-methyltransferase complex
